MapMan bin: Solute transport > carrier-mediated transport > CPA superfamily > CPA-2 family
Species: Pisum sativum
Database: MapMan bin assignment (PLAZA 5.0)
Identifier: 24.2.8.2
Parent bin: Solute transport > carrier-mediated transport > CPA superfamily
Child terms with annotated genes: Solute transport > carrier-mediated transport > CPA superfamily > CPA-2 family > proton:monovalent cation antiporter (CHX) (40); Solute transport > carrier-mediated transport > CPA superfamily > CPA-2 family > proton:potassium cation antiporter (KEA) (7)

Solute transport > carrier-mediated transport > CPA superfamily > CPA-2 family > proton:monovalent cation antiporter (CHX) (40):
Psat0s1764g0080, Psat0s2770g0040, Psat0s2812g0080, Psat0s3135g0160, Psat0s3307g0080, Psat0s3307g0120, Psat0s350g0040, Psat0s350g0080, Psat0s4245g0080, Psat0s451g0120, Psat0s825g0120, Psat1g131840, Psat1g209440, Psat2g021440, Psat2g029920, Psat2g119600, Psat2g160440, Psat2g160480, Psat2g184240, Psat2g186040, Psat3g088320, Psat4g020360, Psat5g054600, Psat5g061600, Psat5g102240,
Psat5g125960, Psat5g126000, Psat5g126800, Psat5g145040, Psat5g145080, Psat5g145120, Psat5g152640, Psat5g154560, Psat6g106880, Psat7g045880, Psat7g074480, Psat7g159080, Psat7g159120, Psat7g170360, Psat7g229200

Solute transport > carrier-mediated transport > CPA superfamily > CPA-2 family > proton:potassium cation antiporter (KEA) (7):
- Psat0s10g0120
- Psat1g109720
- Psat3g110880
- Psat4g153760
- Psat6g020840
- Psat7g019880
- Psat7g103920
